Cell cycle organisation > cytokinesis > preprophase microtubule organization > TON1-TRM-PP2A (TTP) preprophase band formation complex
Solanum lycopersicum, MapMan bin assignment (PLAZA 5.0)

Identifier: 13.4.1.2
Parent bin: Cell cycle organisation > cytokinesis > preprophase microtubule organization
Child terms with annotated genes: Cell cycle organisation > cytokinesis > preprophase microtubule organization > TON1-TRM-PP2A (TTP) preprophase band formation complex > component TON1 (2); Cell cycle organisation > cytokinesis > preprophase microtubule organization > TON1-TRM-PP2A (TTP) preprophase band formation complex > component TRM (2); Cell cycle organisation > cytokinesis > preprophase microtubule organization > TON1-TRM-PP2A (TTP) preprophase band formation complex > catalytic component PP2A-phosphatase (5); Cell cycle organisation > cytokinesis > preprophase microtubule organization > TON1-TRM-PP2A (TTP) preprophase band formation complex > scaffolding component PP2A-phosphatase (3); Cell cycle organisation > cytokinesis > preprophase microtubule organization > TON1-TRM-PP2A (TTP) preprophase band formation complex > PP2A-phosphatase regulatory component TON2/FASS (1)

Cell cycle organisation > cytokinesis > preprophase microtubule organization > TON1-TRM-PP2A (TTP) preprophase band formation complex > component TON1 (2):
LOC101256372 LOC101253887

Cell cycle organisation > cytokinesis > preprophase microtubule organization > TON1-TRM-PP2A (TTP) preprophase band formation complex > component TRM (2):
- Solyc02g089050.4
- TRM3/4 (TONNEAU1 recruiting motif 3/4)

Cell cycle organisation > cytokinesis > preprophase microtubule organization > TON1-TRM-PP2A (TTP) preprophase band formation complex > catalytic component PP2A-phosphatase (5):
- PP2Ac2 (protein phosphatase 2A catalytic subunit)
- LOC101257003 (serine/threonine-protein phosphatase PP2A catalytic subunit)
- LOC101245881 (serine/threonine-protein phosphatase PP2A-5 catalytic subunit)
- PP2Ac1 (protein phosphatase 2A catalytic subunit)
- LOC101252803 (serine/threonine-protein phosphatase PP2A catalytic subunit)

Cell cycle organisation > cytokinesis > preprophase microtubule organization > TON1-TRM-PP2A (TTP) preprophase band formation complex > scaffolding component PP2A-phosphatase (3):
LOC101267244 LOC101259540 Solyc04g007100.4

Cell cycle organisation > cytokinesis > preprophase microtubule organization > TON1-TRM-PP2A (TTP) preprophase band formation complex > PP2A-phosphatase regulatory component TON2/FASS (1):
LOC101244115
